Cell cycle organisation > organelle division > plastid division > FtsZ ring placement > assembly factor (MinD)
Tarenaya hassleriana, MapMan bin assignment (PLAZA 5.0)

Identifier: 13.6.1.2.1
Parent bin: Cell cycle organisation > organelle division > plastid division > FtsZ ring placement

Genes assigned to this bin (2):
- THA.LOC104798913
- THA.LOC104814930
